IMP biosynthesis via de novo pathway in Winkia neuii

Class: Purine metabolism. Proteins placed by automatic annotation (unreviewed entries).

Sub-pathway: IMP from 5-formamido-1-(5-phospho-D-ribosyl)imidazole-4-carboxamide
Step 1 of 1: IMP cyclohydrolase (EC 3.5.4.10); phosphoribosylaminoimidazolecarboxamide formyltransferase (EC 2.1.2.3). Genes: purH (CYJ19_03015, A0A2I1IND2)
  IMP + H2O = 5-formamido-1-(5-phospho-D-ribosyl)imidazole-4-carboxamide [RHEA:18445]
  (6R)-10-formyltetrahydrofolate + 5-amino-1-(5-phospho-beta-D-ribosyl)imidazole-4-carboxamide = 5-formamido-1-(5-phospho-D-ribosyl)imidazole-4-carboxamide + (6S)-5,6,7,8-tetrahydrofolate [RHEA:22192]

Sub-pathway: N(1)-(5-phospho-D-ribosyl)glycinamide from 5-phospho-alpha-D-ribose 1-diphosphate
Step 1 of 2: amidophosphoribosyltransferase (EC 2.4.2.14). Genes: purF (CYJ19_02265, A0A2I1IQN0)
  5-phospho-beta-D-ribosylamine + L-glutamate + diphosphate = 5-phospho-alpha-D-ribose 1-diphosphate + L-glutamine + H2O [RHEA:14905]
Step 2 of 2: phosphoribosylamine--glycine ligase (EC 6.3.4.13). Genes: purD (CYJ19_05760, A0A2I1IMI5)
  5-phospho-beta-D-ribosylamine + glycine + ATP = N(1)-(5-phospho-beta-D-ribosyl)glycinamide + ADP + phosphate + H(+) [RHEA:17453]

Sub-pathway: N(2)-formyl-N(1)-(5-phospho-D-ribosyl)glycinamide from N(1)-(5-phospho-D-ribosyl)glycinamide (10-formyl THF route)
Step 1 of 1: phosphoribosylglycinamide formyltransferase 1 (EC 2.1.2.2). Genes: purN (CYJ19_03005, A0A2I1IND0)
  N(1)-(5-phospho-beta-D-ribosyl)glycinamide + (6R)-10-formyltetrahydrofolate = N(2)-formyl-N(1)-(5-phospho-beta-D-ribosyl)glycinamide + (6S)-5,6,7,8-tetrahydrofolate + H(+) [RHEA:15053]

Sub-pathway: N(2)-formyl-N(1)-(5-phospho-D-ribosyl)glycinamide from N(1)-(5-phospho-D-ribosyl)glycinamide (formate route)
Step 1 of 1: phosphoribosylglycinamide formyltransferase 2 (EC 6.3.1.21). Genes: purT (CYJ19_05090, A0A2I1IM73)
  N(1)-(5-phospho-beta-D-ribosyl)glycinamide + formate + ATP = N(2)-formyl-N(1)-(5-phospho-beta-D-ribosyl)glycinamide + ADP + phosphate + H(+) [RHEA:24829]

Sub-pathway: 5-amino-1-(5-phospho-D-ribosyl)imidazole from N(2)-formyl-N(1)-(5-phospho-D-ribosyl)glycinamide
Step 1 of 2: phosphoribosylformylglycinamidine synthase (EC 6.3.5.3). Genes: purS (CYJ19_05735, A0A2I1IMK2), purL (CYJ19_05725, A0A2I1INA1)
  N(2)-formyl-N(1)-(5-phospho-beta-D-ribosyl)glycinamide + L-glutamine + ATP + H2O = 2-formamido-N(1)-(5-O-phospho-beta-D-ribosyl)acetamidine + L-glutamate + ADP + phosphate + H(+) [RHEA:17129]
Step 1 of 2: phosphoribosylformylglycinamidine synthase (EC 6.3.5.3); glutaminase (EC 3.5.1.2). Genes: purQ (CYJ19_05730, A0A2I1IMJ3)
  N(2)-formyl-N(1)-(5-phospho-beta-D-ribosyl)glycinamide + L-glutamine + ATP + H2O = 2-formamido-N(1)-(5-O-phospho-beta-D-ribosyl)acetamidine + L-glutamate + ADP + phosphate + H(+) [RHEA:17129]
  L-glutamine + H2O = L-glutamate + NH4(+) [RHEA:15889]
Step 2 of 2: phosphoribosylformylglycinamidine cyclo-ligase (EC 6.3.3.1). Genes: purM (CYJ19_02270, A0A2I1IQM5)
  2-formamido-N(1)-(5-O-phospho-beta-D-ribosyl)acetamidine + ATP = 5-amino-1-(5-phospho-beta-D-ribosyl)imidazole + ADP + phosphate + H(+) [RHEA:23032]

Sub-pathway: 5-amino-1-(5-phospho-D-ribosyl)imidazole-4-carboxylate from 5-amino-1-(5-phospho-D-ribosyl)imidazole (N5-CAIR route)
Step 1 of 2: 5-(carboxyamino)imidazole ribonucleotide synthase (EC 6.3.4.18). Genes: purK (CYJ19_03930, A0A2I1INV0)
  5-amino-1-(5-phospho-beta-D-ribosyl)imidazole + hydrogencarbonate + ATP = 5-carboxyamino-1-(5-phospho-D-ribosyl)imidazole + ADP + phosphate + 2 H(+) [RHEA:19317]
Step 2 of 2: 5-(carboxyamino)imidazole ribonucleotide mutase (EC 5.4.99.18). Genes: purE (CYJ19_03935, A0A2I1IPF8)
  5-carboxyamino-1-(5-phospho-D-ribosyl)imidazole + H(+) = 5-amino-1-(5-phospho-D-ribosyl)imidazole-4-carboxylate [RHEA:13193]

Sub-pathway: 5-amino-1-(5-phospho-D-ribosyl)imidazole-4-carboxamide from 5-amino-1-(5-phospho-D-ribosyl)imidazole-4-carboxylate
Step 1 of 2: phosphoribosylaminoimidazolesuccinocarboxamide synthase (EC 6.3.2.6). Genes: purC (CYJ19_05740, A0A2I1IMI8)
  5-amino-1-(5-phospho-D-ribosyl)imidazole-4-carboxylate + L-aspartate + ATP = (2S)-2-[5-amino-1-(5-phospho-beta-D-ribosyl)imidazole-4-carboxamido]succinate + ADP + phosphate + 2 H(+) [RHEA:22628]

Sub-pathway: formate from 10-formyl-5,6,7,8-tetrahydrofolate
Step 1 of 1: formyltetrahydrofolate deformylase (EC 3.5.1.10). Genes: purU (CYJ19_03750, A0A2I1INR5)
  (6R)-10-formyltetrahydrofolate + H2O = (6S)-5,6,7,8-tetrahydrofolate + formate + H(+) [RHEA:19833]
